cytokinins 9-N-glucoside biosynthesis

Organism: Quercus suber
Source: CorkoakCyc enzyme list, placed on PMN pathways by enzyme name (computationally predicted pathway/genome database)

Identifier: PWY-2901
Pathway class: Cytokinin Biosynthesis; Metabolic Clusters
Evidence in the reference record: experimental
References: PMID 15342621

Summary (from the reference record of this pathway):
Several types of cytokinins conjugation exist which render cytokinins inactive. When plants are subjected to high levels of cytokinin application, high levels of N-glucosides are detected. In contrast to the O-glucosides, the 7-N- and 9-N-glucosides are resistant to glucosidases, and this feature, together with their accimilation in the plant, has led to the suggestion that N-glucosylation is involved in detoxification [PMID 15342621].

Reaction steps:
1. UDP-α-D-glucose + cis-zeatin => H+ + cis-zeatin-9-N-glucoside + UDP (EC 2.4.1; RXN-4734)
   enzyme: cis-zeatin UDP glycosyltransferase, encoded by LOC112040609, LOC111986373
2. UDP-α-D-glucose + kinetin => H+ + kinetin-9-N-glucoside + UDP (EC 2.4.1; RXN-4732)
   enzyme: kinetin UDP glycosyltransferase, encoded by LOC112040609, LOC111986373
3. UDP-α-D-glucose + benzyladenine => H+ + benzyladenine-9-N-glucoside + UDP (EC 2.4.1; RXN-4730)
   enzyme: benzyladenine UDP glycosyltransferase, encoded by LOC112040609, LOC111986373
4. UDP-α-D-glucose + N6-dimethylallyladenine => H+ + isopentenyladenine-9-N-glucoside + UDP (EC 2.4.1; RXN-4728)
   enzyme: isopentenyladenine UDP glycosyltransferase, encoded by LOC112040609, LOC111986373
5. UDP-α-D-glucose + dihydrozeatin => H+ + dihydrozeatin-9-N-glucoside + UDP (EC 2.4.1; RXN-4725)
   enzyme: dihydrozeatin UDP glycosyltransferase, encoded by LOC112040609, LOC111986373
6. UDP-α-D-glucose + trans-zeatin => H+ + trans-zeatin-9-N-glucoside + UDP (EC 2.4.1; RXN-4722)
   enzyme: trans-zeatin UDP glycosyltransferase, encoded by LOC112040609, LOC111986373

Genes (2): LOC112040609, LOC111986373
